MapMan bin: RNA biosynthesis > transcriptional regulation > Homeobox  transcription factor superfamily
Species: Triticum aestivum
Database: MapMan bin assignment (PLAZA 5.0)
Identifier: 15.5.3
Parent bin: RNA biosynthesis > transcriptional regulation
Child terms with annotated genes: RNA biosynthesis > transcriptional regulation > Homeobox  transcription factor superfamily > transcription factor (HD-ZIP I/II) (72); RNA biosynthesis > transcriptional regulation > Homeobox  transcription factor superfamily > transcription factor (PINTOX) (3); RNA biosynthesis > transcriptional regulation > Homeobox  transcription factor superfamily > transcription factor (NDX) (3); RNA biosynthesis > transcriptional regulation > Homeobox  transcription factor superfamily > transcription factor (zf-HD) (37); RNA biosynthesis > transcriptional regulation > Homeobox  transcription factor superfamily > transcription factor (HD-ZIP III) (15); RNA biosynthesis > transcriptional regulation > Homeobox  transcription factor superfamily > transcription factor (HD-ZIP IV) (56); RNA biosynthesis > transcriptional regulation > Homeobox  transcription factor superfamily > transcription factor (KNOX) (36); RNA biosynthesis > transcriptional regulation > Homeobox  transcription factor superfamily > transcription factor (BEL) (36); RNA biosynthesis > transcriptional regulation > Homeobox  transcription factor superfamily > transcription factor (WOX) (43); RNA biosynthesis > transcriptional regulation > Homeobox  transcription factor superfamily > transcription factor (PHD) (9); RNA biosynthesis > transcriptional regulation > Homeobox  transcription factor superfamily > transcription factor (LD) (3)

RNA biosynthesis > transcriptional regulation > Homeobox  transcription factor superfamily > transcription factor (HD-ZIP I/II) (72):
LOC123041086 LOC123041724 LOC123041827 LOC123046159 LOC123049094 LOC123049792 LOC123052429 LOC123054058 LOC123061582 LOC123064204 LOC123066285 LOC123070214 LOC123073519 LOC123078654 LOC123081684 LOC123082963 LOC123082964 LOC123082965 LOC123084766 LOC123085098 LOC123092034 LOC123093444 LOC123095118 LOC123097617 LOC123098168
LOC123098382 LOC123098588 LOC123098723 LOC123103641 LOC123103921 LOC123104045 LOC123104509 LOC123112273 LOC123112794 LOC123116131 LOC123116252 LOC123121418 LOC123121657 LOC123122272 LOC123127866 LOC123128272 LOC123130371 LOC123130373 LOC123133824 LOC123133826 LOC123134344 LOC123138126 LOC123139011 LOC123141210 LOC123141582
LOC123145385 LOC123150202 LOC123151442 LOC123154516 LOC123160077 LOC123164458 LOC123166229 LOC123169373 LOC123172162 LOC123172755 LOC123175144 LOC123181682 LOC123185052 LOC123185787 LOC123185883 LOC780585 LOC780680 TraesCS2D03G0878100 TraesCS4A03G1007700 TraesCS4B03G0642500 TraesCS6D03G0239800 TraesCS7D03G0180600

RNA biosynthesis > transcriptional regulation > Homeobox  transcription factor superfamily > transcription factor (PINTOX) (3):
LOC123148147, LOC123164246, TraesCS7B03G0698500

RNA biosynthesis > transcriptional regulation > Homeobox  transcription factor superfamily > transcription factor (NDX) (3):
- LOC123043025 (nodulin homeobox)
- LOC123055387 (nodulin homeobox)
- LOC123191202 (nodulin homeobox)

RNA biosynthesis > transcriptional regulation > Homeobox  transcription factor superfamily > transcription factor (zf-HD) (37):
LOC123045498, LOC123053346, LOC123058394, LOC123059109, LOC123059110, LOC123065461, LOC123066301, LOC123074562, LOC123077678, LOC123082337, LOC123082349, LOC123086753, LOC123091228, LOC123094368, LOC123096213, LOC123098097, LOC123103890, LOC123104027, LOC123106856, LOC123112118, LOC123112120, LOC123112256, LOC123115963, LOC123121651, LOC123121652,
LOC123121775, LOC123124599, LOC123128139, LOC123137931, LOC123145227, LOC123172653, LOC123177626, LOC123189246, TraesCS1A03G1021700, TraesCS1D03G0142700, TraesCS3A03G0293000, TraesCS5A03G0581400

RNA biosynthesis > transcriptional regulation > Homeobox  transcription factor superfamily > transcription factor (HD-ZIP III) (15):
LOC123045980, LOC123060589, LOC123069183, LOC123077707, LOC123094015, LOC123099203, LOC123102191, LOC123104919, LOC123106167, LOC123110358, LOC123113209, LOC123119380, LOC123121562, LOC123122730, LOC123181092

RNA biosynthesis > transcriptional regulation > Homeobox  transcription factor superfamily > transcription factor (HD-ZIP IV) (56):
LOC123046275, LOC123046820, LOC123050239, LOC123054142, LOC123054665, LOC123062119, LOC123062281, LOC123065694, LOC123065788, LOC123067395, LOC123074180, LOC123074776, LOC123079414, LOC123085397, LOC123091176, LOC123104487, LOC123107562, LOC123112774, LOC123116697, LOC123122252, LOC123125286, LOC123125908, LOC123127981, LOC123128520, LOC123137646,
LOC123138387, LOC123145078, LOC123145641, LOC123147440, LOC123148189, LOC123148352, LOC123150873, LOC123153239, LOC123156124, LOC123160978, LOC123161615, LOC123164353, LOC123165165, LOC123165416, LOC123167931, LOC123181469, LOC123190035, LOC123190512, TraesCS1D03G0072000, TraesCS3A03G0260100, TraesCS3B03G0328600, TraesCS3B03G0330100, TraesCS3D03G0253400, TraesCS3D03G0253500, TraesCS4A03G0144500,
TraesCS4A03G0613600, TraesCS4B03G0623500, TraesCS4D03G0157500, TraesCS4D03G0553400, TraesCS7D03G0484100, TraesCSU03G0137700

RNA biosynthesis > transcriptional regulation > Homeobox  transcription factor superfamily > transcription factor (KNOX) (36):
- LOC123052900 (homeobox protein knotted-1-like 12)
- LOC123132457 (homeobox protein knotted-1-like 2)
- TraesCS4A03G0743100
- LOC123180294 (homeobox protein knotted-1-like 10)
- TraesCS4A03G0743200
- LOC123180293 (homeobox protein knotted-1-like 10)
- LOC123113454 (homeobox protein rough sheath 1)
- LOC123105165 (homeobox protein knotted-1-like 12)
- LOC123110107 (homeobox protein knotted-1-like 10)
- LOC123082448 (homeobox protein knotted-1-like 4)
- LOC100270665 (homeobox protein knotted-1-like 10)
- LOC123110102 (homeobox protein knotted-1-like 10)
- LOC123163756 (homeobox protein knotted-1-like 11)
- LOC123155693 (homeobox protein knotted-1-like 11)
- LOC123093762 (homeobox protein knotted-1-like 3)
- LOC123149500 (homeobox protein knotted-1-like 11)
- TraesCS4B03G0045500
- LOC123090945 (homeobox protein KNOX3)
- LOC123189785 (homeobox protein knotted-1-like 10)
- LOC123188905 (homeobox protein knotted-1-like 12)
- LOC123114519 (homeobox protein knotted-1-like 11)
- LOC123090634 (homeobox protein knotted-1-like 4)
- LOC100270650 (homeobox protein KNOX3)
- TraesCS5B03G1111600
- TraesCS6D03G0301600
- LOC123045058 (homeobox protein knotted-1-like 12)
- LOC100286388 (homeobox protein rough sheath 1)
- LOC123082450 (homeobox protein knotted-1-like 4)
- LOC123099367 (homeobox protein knotted-1-like 4)
- LOC123105937 (homeobox protein knotted-1-like 3)
- LOC123099366 (homeobox protein knotted-1-like 4)
- LOC123099365 (homeobox protein knotted-1-like 4)
- LOC542849 (homeobox protein KNOX3)
- LOC123098998 (homeobox protein knotted-1-like 3)
- TraesCS4A03G0660800
- LOC123136529 (homeobox protein knotted-1-like 2)

RNA biosynthesis > transcriptional regulation > Homeobox  transcription factor superfamily > transcription factor (BEL) (36):
- LOC123105934 (homeobox protein BEL1 homolog)
- LOC123095681 (BEL1-like homeodomain protein 3)
- LOC123098529 (BEL1-like homeodomain protein 7)
- LOC123093759 (homeobox protein BEL1 homolog)
- LOC123083519 (homeobox protein BEL1 homolog)
- LOC123058634 (BEL1-like homeodomain protein 9)
- LOC123090665 (BEL1-like homeodomain protein 3)
- LOC123087285 (BEL1-like homeodomain protein 7)
- LOC123090999 (BEL1-like homeodomain protein 4)
- LOC123182219 (BEL1-like homeodomain protein 9)
- LOC123084823 (BEL1-like homeodomain protein 7)
- LOC123090666 (BEL1-like homeodomain protein 7)
- LOC123101958 (BEL1-like homeodomain protein 7)
- LOC123096435 (BEL1-like homeodomain protein 1)
- LOC100682415 (BEL1-like homeodomain protein 2)
- LOC123123328 (BEL1-like homeodomain protein 4)
- LOC123049032 (homeobox protein BEL1 homolog)
- LOC123160663 (BEL1-like homeodomain protein 2)
- LOC123062594 (BEL1-like homeodomain protein 9)
- LOC123110076 (BEL1-like homeodomain protein 7)
- LOC123087287 (BEL1-like homeodomain protein 3)
- LOC123086532 (BEL1-like homeodomain protein 1)
- LOC123093261 (BEL1-like homeodomain protein 7)
- LOC123071413 (BEL1-like homeodomain protein 9)
- LOC123166874 (BEL1-like homeodomain protein 2)
- LOC100682416 (BEL1-like homeodomain protein 4)
- LOC100682419 (BEL1-like homeodomain protein 9)
- LOC123150979 (homeobox protein BEL1 homolog)
- LOC123098996 (homeobox protein BEL1 homolog)
- LOC123096010 (BEL1-like homeodomain protein 4)
- LOC123091468 (BEL1-like homeodomain protein 1)
- LOC123119078 (BEL1-like homeodomain protein 7)
- LOC100682418 (BEL1-like homeodomain protein 9)
- LOC123095683 (BEL1-like homeodomain protein 7)
- LOC123181429 (homeobox protein BEL1 homolog)
- LOC123167417 (homeobox protein BEL1 homolog)

RNA biosynthesis > transcriptional regulation > Homeobox  transcription factor superfamily > transcription factor (WOX) (43):
LOC123183120, LOC123051521, LOC123164364, LOC123073956, LOC123042426, TraesCS3D03G0752800, LOC123065938, LOC123058797, LOC123074610, LOC123186356, LOC123115808, LOC123083629, LOC123065911, LOC123074968, LOC123124630, LOC123058775, LOC123058770, LOC123186255, LOC123176627, LOC123064807, LOC123062425, LOC123106681, LOC123116006, LOC123071207, LOC123058448,
LOC123074967, LOC123086632, LOC123081907, LOC123050378, LOC123124449, LOC123106891, LOC123099939, LOC123094858, LOC123058774, LOC123187441, LOC123181512, LOC123043646, LOC123074987, LOC123074965, LOC123099066, LOC123065512, LOC123057815, LOC123067640

RNA biosynthesis > transcriptional regulation > Homeobox  transcription factor superfamily > transcription factor (PHD) (9):
LOC123140265, LOC123132243, LOC123061922, LOC123070616, LOC123063331, LOC123143794, LOC123079020, LOC123182651, LOC123136290

RNA biosynthesis > transcriptional regulation > Homeobox  transcription factor superfamily > transcription factor (LD) (3):
LOC123063270, LOC123080461, LOC123072213
